Organism: Halothermothrix orenii H 168. Proteins placed by automatic annotation (unreviewed entries).

Sub-pathway: FAD from FMN
Step 1 of 1: FAD synthase (EC 2.7.7.2); riboflavin kinase (EC 2.7.1.26). Genes: Hore_07880 (B8CW76)
  FMN + ATP + H(+) = FAD + diphosphate [RHEA:17237]
  riboflavin + ATP = FMN + ADP + H(+) [RHEA:14357]

Pathway: FAD biosynthesis (cofactor biosynthesis) in Halothermothrix orenii H 168.
